Organism: Maridesulfovibrio salexigens DSM 2638, genome GCF_000023445.1 (Thermodesulfobacteriota); 2 of 12 orthologous groups of one pathway present.

- CpaF, Flp/Tad pilus assembly ATPase CpaF/TadA (COG4962): DESAL_RS08555 (WP_015851587.1, 323 aa)
- TadD, Flp/Tad pilus assembly pilotin TadD, contains TPR repeats (COG5010): DESAL_RS13575 (WP_015852557.1, 614 aa), DESAL_RS13580 (WP_015852558.1, 946 aa), DESAL_RS14460 (WP_015852723.1, 469 aa), DESAL_RS17290 (WP_015853252.1, 445 aa), DESAL_RS18850 (WP_015853563.1, 427 aa)
Not found in this genome: CpaA (COG4960), CpaB (COG3745), CpaC (COG4964), CpaE (COG4963), Flp (COG3847), RcpB (COG6008), TadB (COG4965), TadC (COG2064), TadE (COG4961), TadF (COG6007)

Pathway or system: Flp/Tad pili.
